Organism: Candidatus Undinarchaeum marinum. Proteins placed by automatic annotation (unreviewed entries).

Other members. Genes: H1011_03105 (A0A832V0E7)

Pathway: UDP-alpha-D-xylose biosynthesis (nucleotide-sugar biosynthesis) in Candidatus Undinarchaeum marinum.
